MapMan bin: Protein modification > protein folding > nascent polypeptide chaperone (TF)
Species: Actinidia chinensis
Database: MapMan bin assignment (PLAZA 5.0)
Identifier: 18.13.3
Parent bin: Protein modification > protein folding

Genes assigned to this bin (1):
- Actinidia35369
